One subsystem of Xam_Biomass&Xanthan(completed_feb21)_model (davidoctaviobotero/Xpm_metabolic_model), a genome-scale metabolic model of Xanthomonas phaseoli pv. manihotis str. CIO151: 4 reactions and 7 genes.
The model file names no subsystems; reactions are grouped by the subsystem or pathway that their identifiers have in BiGG, VMH, KEGG or MetaCyc, so a group may be only a fragment of its pathway.

- 2 ATP C10H12N5O13P3 + CO2 + H2O + Ammonium => 2 ADP C10H12N5O10P2 + Carbamoyl phosphate + 3 H+ + Phosphate in the cytosol. Carbamoyl-phosphate synthase (ammonia) (EC 6.3.4.16), encoded by 1185660.4.peg.1757.
- Oxalureate + Phosphate <=> Carbamoyl phosphate + Oxamate in the cytosol. Oxamate transcarbamoylase (EC 2.1.3.5), encoded by 1185660.4.peg.2008.
- 2-Oxoglutarate + L-Glutamine + H+ + NADPH => 2 L-Glutamate + NADP+ in the cytosol. Glutamate synthase (NADPH) (EC 1.4.1.13), encoded by (1185660.4.peg.1228 or 1185660.4.peg.4102 or 1185660.4.peg.32) and 1185660.4.peg.31.
- 4 H+ + 3 NADPH + Nitrite => 2 H2O + 3 NADP+ + Ammonium in the cytosol. Nitrite Reductase (NADPH) (EC 1.7.1.4), encoded by 1185660.4.peg.2206.

Genes: 1185660.4.peg.1757, 1185660.4.peg.1228, 1185660.4.peg.4102, 1185660.4.peg.32, 1185660.4.peg.31, 1185660.4.peg.2206, 1185660.4.peg.2008

Subsystem: Nitrogen metabolism